Organism: Brevibacillus parabrevis. Proteins placed by automatic annotation (unreviewed entries).

Sub-pathway: 7,8-dihydroneopterin triphosphate from GTP
Step 1 of 1: GTP cyclohydrolase I (EC 3.5.4.16). Genes: folE (BPA01_22920, A0A4Y3PE45)
  GTP + H2O = 7,8-dihydroneopterin 3'-triphosphate + formate + H(+) [RHEA:17473]

Pathway: 7,8-dihydroneopterin triphosphate biosynthesis (cofactor biosynthesis) in Brevibacillus parabrevis.
